Pathway: Riboflavin metabolism - Cupriavidus basilensis
KEGG pathway cbw00740
Organism: Cupriavidus basilensis (Prokaryotes > Bacteria > Betaproteobacteria > Cupriavidus)
Derived from the reference map by orthology, which does not show that the pathway is active here.
Class: Metabolism > Metabolism of cofactors and vitamins

[Riboflavin biosynthesis, plants and bacteria, GTP => riboflavin/FMN/FAD (module M00125, partly present)]
1. GTP => 2,5-Diamino-6-(5-phospho-D-ribosylamino)pyrimidin-4(3H)-one. GTP + 4 H2O <=> Formate + 2,5-Diamino-6-(5-phospho-D-ribosylamino)pyrimidin-4(3H)-one + 2 Orthophosphate (R00425, EC 3.5.4.25). Catalysed by GTP cyclohydrolase II: RR42_s1769; 3,4-dihydroxy 2-butanone 4-phosphate synthase / GTP cyclohydrolase II: RR42_m3169, RR42_s2353.
2. 2,5-Diamino-6-(5-phospho-D-ribosylamino)pyrimidin-4(3H)-one => 5-Amino-6-(5'-phosphoribosylamino)uracil. 2,5-Diamino-6-(5-phospho-D-ribosylamino)pyrimidin-4(3H)-one + H2O <=> 5-Amino-6-(5'-phosphoribosylamino)uracil + Ammonia (R03459, EC 3.5.4.26). Catalysed by diaminohydroxyphosphoribosylaminopyrimidine deaminase / 5-amino-6-(5-phosphoribosylamino)uracil reductase: RR42_m3167.
3. 5-Amino-6-(5'-phosphoribosylamino)uracil => 5-Amino-6-(5'-phospho-D-ribitylamino)uracil. 5-Amino-6-(5'-phospho-D-ribitylamino)uracil + NADP+ <=> 5-Amino-6-(5'-phosphoribosylamino)uracil + NADPH + H+ (R03458, EC 1.1.1.193). Catalysed by diaminohydroxyphosphoribosylaminopyrimidine deaminase / 5-amino-6-(5-phosphoribosylamino)uracil reductase: RR42_m3167.
4. 5-Amino-6-(5'-phospho-D-ribitylamino)uracil => 5-Amino-6-(1-D-ribitylamino)uracil. Reaction R07280. No gene is listed for this step.
5. New starting compound: D-Ribulose 5-phosphate => L-3,4-Dihydroxybutan-2-one 4-phosphate. D-Ribulose 5-phosphate <=> L-3,4-Dihydroxybutan-2-one 4-phosphate + Formate (R07281, EC 4.1.99.12). Catalysed by 3,4-dihydroxy 2-butanone 4-phosphate synthase / GTP cyclohydrolase II: RR42_m3169, RR42_s2353.
6. 5-Amino-6-(1-D-ribitylamino)uracil + L-3,4-Dihydroxybutan-2-one 4-phosphate => 6,7-Dimethyl-8-(D-ribityl)lumazine. 5-Amino-6-(1-D-ribitylamino)uracil + L-3,4-Dihydroxybutan-2-one 4-phosphate <=> 6,7-Dimethyl-8-(D-ribityl)lumazine + 2 H2O + Orthophosphate (R04457, EC 2.5.1.78). Catalysed by 6,7-dimethyl-8-ribityllumazine synthase: RR42_m3170, RR42_s3009.
7. 6,7-Dimethyl-8-(D-ribityl)lumazine => Riboflavin. 2 6,7-Dimethyl-8-(D-ribityl)lumazine <=> Riboflavin + 5-Amino-6-(1-D-ribitylamino)uracil (R00066, EC 2.5.1.9). Catalysed by riboflavin synthase: RR42_m3168.
8. Riboflavin => FMN. ATP + Riboflavin <=> ADP + FMN (R00549, EC 2.7.1.26). Catalysed by riboflavin kinase / FMN adenylyltransferase: RR42_m3474.
9. FMN => FAD. ATP + FMN <=> Diphosphate + FAD (R00161, EC 2.7.7.2). Catalysed by riboflavin kinase / FMN adenylyltransferase: RR42_m3474.

[Further reactions]
- FMN => Riboflavin. FMN + H2O <=> Riboflavin + Orthophosphate (R00548, EC 3.1.3.2). Catalysed by acid phosphatase (class A): RR42_s1709.
- Reduced FMN => Dimethylbenzimidazole. Reduced FMN + Oxygen <=> Dimethylbenzimidazole + D-Erythrose 4-phosphate + H2O (R09083, EC 1.13.11.79). Catalysed by 5,6-dimethylbenzimidazole synthase: RR42_s2053.
- Dimethylallyl phosphate + Reduced FMN => Prenylated FMNH2. Dimethylallyl phosphate + Reduced FMN <=> Prenylated FMNH2 + Orthophosphate (R11225, EC 2.5.1.129). Catalysed by flavin prenyltransferase: RR42_m3762, RR42_s1961.
- FMN => Reduced FMN. Reduced FMN + NADP+ <=> FMN + NADPH + H+ (R05706, EC 1.5.1.38). Catalysed by FMN reductase: RR42_s1988.
- Dimethylallyl diphosphate => Dimethylallyl phosphate. Dimethylallyl diphosphate + H2O <=> Dimethylallyl phosphate + Orthophosphate (R12896, EC 3.6.1.-). Catalysed by ADP-ribose diphosphatase: RR42_m1154.
